L-arabinose degradation via L-ribulose in Spirosoma agri

Class: Carbohydrate degradation. Proteins placed by automatic annotation (unreviewed entries).

Sub-pathway: D-xylulose 5-phosphate from L-arabinose (bacterial route)
Step 1 of 3: L-arabinose isomerase (EC 5.3.1.4). Genes: araA (GK091_18070, A0A6M0IKI7)
  beta-L-arabinopyranose = L-ribulose [RHEA:14821]
Step 2 of 3: ribulokinase (EC 2.7.1.16). Genes: araB (GK091_18065, A0A6M0IKI9)
  L-ribulose + ATP = L-ribulose 5-phosphate + ADP + H(+) [RHEA:22072]
  D-ribulose + ATP = D-ribulose 5-phosphate + ADP + H(+) [RHEA:17601]
